Photosynthesis > photophosphorylation > cytochrome b6/f complex > component PetD/IV
Lotus japonicus, MapMan bin assignment (PLAZA 5.0)

Identifier: 1.1.2.4
Parent bin: Photosynthesis > photophosphorylation > cytochrome b6/f complex

Genes assigned to this bin (2):
- LjContig00319g0017313
- LjContig00319g0022083
